L-methionine biosynthesis via de novo pathway in Pseudomonas fildesensis

Class: Amino-acid biosynthesis. Proteins placed by automatic annotation (unreviewed entries).

Sub-pathway: L-homoserine from L-aspartate
Step 1 of 3: aspartate kinase (EC 2.7.2.4). Genes: ACR52_26530 (A0A0J8FR23)
  L-aspartate + ATP = 4-phospho-L-aspartate + ADP [RHEA:23776]
Step 2 of 3: aspartate-semialdehyde dehydrogenase (EC 1.2.1.11). Genes: asd (ACR52_00040, A0A0J8IYF2)
  L-aspartate 4-semialdehyde + phosphate + NADP(+) = 4-phospho-L-aspartate + NADPH + H(+) [RHEA:24284]
Step 3 of 3: homoserine dehydrogenase (EC 1.1.1.3). Genes: ACR52_18265 (A0A0J8FV32)
  L-homoserine + NAD(+) = L-aspartate 4-semialdehyde + NADH + H(+) [RHEA:15757]

Sub-pathway: O-succinyl-L-homoserine from L-homoserine
Step 1 of 1: homoserine O-succinyltransferase (EC 2.3.1.46). Genes: metX (ACR52_07555, A0A0J8G157)
  L-homoserine + succinyl-CoA = O-succinyl-L-homoserine + CoA [RHEA:22008]

Sub-pathway: L-homocysteine from O-succinyl-L-homoserine
Step 1 of 1. Genes: metZ (ACR52_00090, A0A0J8G3G6)
  O-succinyl-L-homoserine + hydrogen sulfide = L-homocysteine + succinate [RHEA:27826]

Sub-pathway: L-methionine from L-homocysteine (MetE route)
Step 1 of 1: 5-methyltetrahydropteroyltriglutamate--homocysteine S-methyltransferase (EC 2.1.1.14). Genes: metE (ACR52_22180, A0A0J8INN1)
  5-methyltetrahydropteroyltri-L-glutamate + L-homocysteine = tetrahydropteroyltri-L-glutamate + L-methionine [RHEA:21196]

Sub-pathway: L-methionine from L-homocysteine (MetH route)
Step 1 of 1: methionine synthase (EC 2.1.1.13). Genes: ACR52_19035 (A0A0J8G0N2)
  (6S)-5-methyl-5,6,7,8-tetrahydrofolate + L-homocysteine = (6S)-5,6,7,8-tetrahydrofolate + L-methionine [RHEA:11172]

Not placed at a step:
Other members. Genes: ACR52_20890 (A0A0J8FYN3)
